Isopentenyl diphosphate biosynthesis via DXP pathway in Nocardioides marinisabuli

Class: Isoprenoid biosynthesis. Proteins placed by automatic annotation (unreviewed entries).

Sub-pathway: isopentenyl diphosphate from 1-deoxy-D-xylulose 5-phosphate
Step 1 of 6: 1-deoxy-D-xylulose-5-phosphate reductoisomerase (EC 1.1.1.267). Genes: dxr (BKA08_002616, A0A7Y9F2F0)
  2-C-methyl-D-erythritol 4-phosphate + NADP(+) = 1-deoxy-D-xylulose 5-phosphate + NADPH + H(+) [RHEA:13717]
Step 3 of 6: 4-(cytidine 5'-diphospho)-2-C-methyl-D-erythritol kinase (EC 2.7.1.148). Genes: ispE (BKA08_001943, A0A7Y9F156)
  4-CDP-2-C-methyl-D-erythritol + ATP = 4-CDP-2-C-methyl-D-erythritol 2-phosphate + ADP + H(+) [RHEA:18437]
Step 4 of 6: 2-C-methyl-D-erythritol 2,4-cyclodiphosphate synthase (EC 4.6.1.12). Genes: ispF (BKA08_001921, A0A7Y9JRL7)
  4-CDP-2-C-methyl-D-erythritol 2-phosphate = 2-C-methyl-D-erythritol 2,4-cyclic diphosphate + CMP [RHEA:23864]
Step 5 of 6: (E)-4-hydroxy-3-methylbut-2-enyl-diphosphate synthase (flavodoxin) (EC 1.17.7.3). Genes: ispG (BKA08_002619, A0A7Y9F2X0)
  (2E)-4-hydroxy-3-methylbut-2-enyl diphosphate + oxidized [flavodoxin] + H2O + 2 H(+) = 2-C-methyl-D-erythritol 2,4-cyclic diphosphate + reduced [flavodoxin] [RHEA:43604]
Step 6 of 6: 4-hydroxy-3-methylbut-2-enyl diphosphate reductase (EC 1.17.7.4). Genes: ispH (BKA08_002135, A0A7Y9F1H8)
  dimethylallyl diphosphate + 2 oxidized [2Fe-2S]-[ferredoxin] + H2O = (2E)-4-hydroxy-3-methylbut-2-enyl diphosphate + 2 reduced [2Fe-2S]-[ferredoxin] + 2 H(+) [RHEA:24825]
  isopentenyl diphosphate + 2 oxidized [2Fe-2S]-[ferredoxin] + H2O = (2E)-4-hydroxy-3-methylbut-2-enyl diphosphate + 2 reduced [2Fe-2S]-[ferredoxin] + 2 H(+) [RHEA:24488]
